Na+-translocating Fd:NADH oxidoreductase in Alicyclobacillus acidocaldarius sub acidocaldarius Tc-4-1

Genome GCF_000219875.1 (Bacilli); 1 of 6 orthologous groups present.

- RnfD, Na+-translocating ferredoxin:NAD+ oxidoreductase  RNF, RnfD subunit (COG4658; EC 7.2.1.2): TC41_RS13400 (WP_014465611.1, 279 aa)
Not found in this genome: RnfA (COG4657), RnfB (COG2878), RnfC (COG4656), RnfE (COG4660), RnfG (COG4659)
